Organism: Enterocloster bolteae 90A9. Proteins placed by automatic annotation (unreviewed entries).

Member: beta-ketoacyl-[acyl-carrier-protein] synthase III (EC 2.3.1.180); branched-chain beta-ketoacyl-[acyl-carrier-protein] synthase (EC 2.3.1.300). Genes: fabH (HMPREF1085_04219, R0BS20)
  malonyl-[ACP] + acetyl-CoA + H(+) = 3-oxobutanoyl-[ACP] + CO2 + CoA [RHEA:12080]
  2-methylpropanoyl-CoA + malonyl-[ACP] + H(+) = 4-methyl-3-oxopentanoyl-[ACP] + CO2 + CoA [RHEA:42268]
  3-methylbutanoyl-CoA + malonyl-[ACP] + H(+) = 5-methyl-3-oxohexanoyl-[ACP] + CO2 + CoA [RHEA:42272]
  (2S)-2-methylbutanoyl-CoA + malonyl-[ACP] + H(+) = (4S)-4-methyl-3-oxohexanoyl-[ACP] + CO2 + CoA [RHEA:42276]
Member: 3-oxoacyl-[acyl-carrier-protein] reductase (EC 1.1.1.100). Genes: HMPREF1085_04223 (R0BG09)
  a (3R)-hydroxyacyl-[ACP] + NADP(+) = a 3-oxoacyl-[ACP] + NADPH + H(+) [RHEA:17397]
Member: beta-ketoacyl-[acyl-carrier-protein] synthase I (EC 2.3.1.41); beta-ketoacyl-[acyl-carrier-protein] synthase II (EC 2.3.1.179). Genes: HMPREF1085_04224 (R0BS26)
  a fatty acyl-[ACP] + malonyl-[ACP] + H(+) = a 3-oxoacyl-[ACP] + holo-[ACP] + CO2 [RHEA:22836]
  (9Z)-hexadecenoyl-[ACP] + malonyl-[ACP] + H(+) = 3-oxo-(11Z)-octadecenoyl-[ACP] + holo-[ACP] + CO2 [RHEA:55040]
Other members. Genes: acpP (HMPREF1085_04220, R0A651), HMPREF1085_04225 (R0A657), acpP (HMPREF1085_04855, R0BPU8), acpP (HMPREF1085_01268, R0C7M5)

Pathway: fatty acid biosynthesis (lipid metabolism) in Enterocloster bolteae 90A9.
